Tricarboxylic acid cycle in Hymenobacter metallicola

Class: Carbohydrate metabolism. Proteins placed by automatic annotation (unreviewed entries).

Sub-pathway: (S)-malate from fumarate
Step 1 of 1: fumarate hydratase (EC 4.2.1.2). Genes: fumC (E5K02_18195, A0A4Z0Q9F0)
  (S)-malate = fumarate + H2O [RHEA:12460]

Sub-pathway: oxaloacetate from (S)-malate (quinone route)
Step 1 of 1: malate dehydrogenase (quinone) (EC 1.1.5.4). Genes: mqo (E5K02_07090, A0A4Z0QGR0)
  (S)-malate + a quinone = a quinol + oxaloacetate [RHEA:46012]

Sub-pathway: isocitrate from oxaloacetate
Step 1 of 2: citrate synthase (unknown stereospecificity) (EC 2.3.3.16); citrate (Si)-synthase (EC 2.3.3.1). Genes: E5K02_04410 (A0A4Z0QG50)
  oxaloacetate + acetyl-CoA + H2O = citrate + CoA + H(+) [RHEA:16845]
Step 2 of 2: aconitate hydratase (EC 4.2.1.3). Genes: E5K02_08490 (A0A4Z0QJ04)
  citrate = D-threo-isocitrate [RHEA:10336]

Sub-pathway: succinate from succinyl-CoA (ligase route)
Step 1 of 1: succinate--CoA ligase (ADP-forming) (EC 6.2.1.5); succinate--CoA ligase (GDP-forming) (EC 6.2.1.4). Genes: sucD (E5K02_19610, A0A4Z0Q1B8), sucC (E5K02_08065, A0A4Z0QI55)
  succinate + ATP + CoA = succinyl-CoA + ADP + phosphate [RHEA:17661]
  GTP + succinate + CoA = succinyl-CoA + GDP + phosphate [RHEA:22120]
